Pathway: O-Antigen repeat unit biosynthesis - Microbacterium rhizosphaerae
KEGG pathway mrg00542
Organism: Microbacterium rhizosphaerae (Prokaryotes > Bacteria > Actinomycetota > Microbacterium)
The steps and any description are KEGG's general ones. This genome's genes are matched to them by orthology.
Class: Metabolism > Glycan biosynthesis and metabolism

[Genes]
SM116_06765: MraY family glycosyltransferase [K02851; EC 2.7.8.33, 2.7.8.35]
